Pimeloyl-CoA biosynthesis in Desulfurobacterium indicum

Class: Metabolic intermediate metabolism. Proteins placed by automatic annotation (unreviewed entries).

Sub-pathway: pimeloyl-CoA from pimelate
Step 1 of 1: 6-carboxyhexanoate--CoA ligase (EC 6.2.1.14). Genes: BLW93_05705 (A0A1R1MKS9)
  heptanedioate + ATP + CoA = 6-carboxyhexanoyl-CoA + AMP + diphosphate [RHEA:14781]
